Pyruvate fermentation in Haploplasma axanthum

Class: Fermentation. Proteins placed by automatic annotation (unreviewed entries).

Sub-pathway: formate from pyruvate
Step 1 of 1: formate C-acetyltransferase (EC 2.3.1.54). Genes: pflB (NCTC10138_00103, A0A449BBB9)
  formate + acetyl-CoA = pyruvate + CoA [RHEA:11844]
